# Carbon fixation in photosynthetic organisms - Brevibacillus composti
KEGG pathway bcop00710
Organism: Brevibacillus composti (Prokaryotes > Bacteria > Bacilli > Brevibacillus)
Genes are placed on KEGG's reference pathway by orthology. The organism may not use every step.
Class: Metabolism > Energy metabolism

Reductive pentose phosphate cycle (Calvin cycle) (module M00165, partly present)
1) CO2 + D-Ribulose 1,5-bisphosphate => 3-Phospho-D-glycerate. Reaction R00024. No gene is listed for this step.
2) 3-Phospho-D-glycerate => 3-Phospho-D-glyceroyl phosphate. ATP + 3-Phospho-D-glycerate <=> ADP + 3-Phospho-D-glyceroyl phosphate (R01512, EC 2.7.2.3). Catalysed by phosphoglycerate kinase: JD108_19585.
3) 3-Phospho-D-glyceroyl phosphate => D-Glyceraldehyde 3-phosphate. D-Glyceraldehyde 3-phosphate + Orthophosphate + NAD+ <=> 3-Phospho-D-glyceroyl phosphate + NADH + H+ (R01061, EC 1.2.1.12, 1.2.1.59). Catalysed by glyceraldehyde 3-phosphate dehydrogenase (phosphorylating): gap (JD108_19590); glyceraldehyde-3-phosphate dehydrogenase (NAD(P)+) (phosphorylating): JD108_16710. Alternatively: D-Glyceraldehyde 3-phosphate + Orthophosphate + NADP+ <=> 3-Phospho-D-glyceroyl phosphate + NADPH + H+ (R01063, EC 1.2.1.59). Catalysed by glyceraldehyde-3-phosphate dehydrogenase (NAD(P)+) (phosphorylating): JD108_16710.
4) D-Glyceraldehyde 3-phosphate <=> Glycerone phosphate (R01015, EC 5.3.1.1). Catalysed by triosephosphate isomerase (TIM): JD108_19580.
5) D-Glyceraldehyde 3-phosphate + Glycerone phosphate => D-Fructose 1,6-bisphosphate. D-Fructose 1,6-bisphosphate <=> Glycerone phosphate + D-Glyceraldehyde 3-phosphate (R01068, EC 4.1.2.13). Catalysed by fructose-bisphosphate aldolase, class II: fba (JD108_20865).
6) D-Fructose 1,6-bisphosphate => D-Fructose 6-phosphate. D-Fructose 1,6-bisphosphate + H2O <=> D-Fructose 6-phosphate + Orthophosphate (R00762, EC 3.1.3.11). Catalysed by fructose-1,6-bisphosphatase II: glpX (JD108_20850), glpX (JD108_04965).
7) D-Fructose 6-phosphate + D-Glyceraldehyde 3-phosphate <=> D-Erythrose 4-phosphate + D-Xylulose 5-phosphate (R01067, EC 2.2.1.1). Catalysed by transketolase: tkt (JD108_06150).
8) D-Erythrose 4-phosphate + Glycerone phosphate => Sedoheptulose 1,7-bisphosphate. Sedoheptulose 1,7-bisphosphate <=> Glycerone phosphate + D-Erythrose 4-phosphate (R01829, EC 4.1.2.13). Catalysed by fructose-bisphosphate aldolase, class II: fba.
9) From the product of step 7: D-Erythrose 4-phosphate + D-Fructose 6-phosphate => Sedoheptulose 7-phosphate + D-Glyceraldehyde 3-phosphate. Sedoheptulose 7-phosphate + D-Glyceraldehyde 3-phosphate <=> D-Erythrose 4-phosphate + D-Fructose 6-phosphate (R08575, EC 2.2.1.2). Catalysed by transaldolase: fsa (JD108_20860).
10) From the product of step 8: Sedoheptulose 1,7-bisphosphate => Sedoheptulose 7-phosphate. Reaction R01845. No gene is listed for this step.
11) Sedoheptulose 7-phosphate + D-Glyceraldehyde 3-phosphate <=> D-Ribose 5-phosphate + D-Xylulose 5-phosphate (R01641, EC 2.2.1.1). Catalysed by transketolase: tkt.
12) D-Ribose 5-phosphate <=> D-Ribulose 5-phosphate (R01056, EC 5.3.1.6). Catalysed by ribose 5-phosphate isomerase B: rpiB (JD108_20785).
13) From the product of step 11: D-Xylulose 5-phosphate => D-Ribulose 5-phosphate. D-Ribulose 5-phosphate <=> D-Xylulose 5-phosphate (R01529, EC 5.1.3.1). Catalysed by ribulose-phosphate 3-epimerase: JD108_09160.
14) D-Ribulose 5-phosphate => D-Ribulose 1,5-bisphosphate. Reaction R01523. No gene is listed for this step.

Further reactions
  Oxaloacetate => (S)-Malate. (S)-Malate + NAD+ <=> Oxaloacetate + NADH + H+ (R00342, EC 1.1.1.37). Catalysed by malate dehydrogenase: mdh (JD108_16795).
  Oxaloacetate => Phosphoenolpyruvate. ATP + Oxaloacetate <=> ADP + Phosphoenolpyruvate + CO2 (R00341, EC 4.1.1.49). Catalysed by phosphoenolpyruvate carboxykinase (ATP): pckA (JD108_04390).
